Organism: Flavobacterium terrigena. Proteins placed by automatic annotation (unreviewed entries).

Sub-pathway: S-adenosyl-L-methionine from L-methionine
Step 1 of 1: methionine adenosyltransferase (EC 2.5.1.6). Genes: metK (SAMN05660918_1328, A0A1H6SJY5)
  L-methionine + ATP + H2O = S-adenosyl-L-methionine + phosphate + diphosphate [RHEA:21080]

Pathway: S-adenosyl-L-methionine biosynthesis (amino-acid biosynthesis) in Flavobacterium terrigena.
